L-leucine biosynthesis in Humidesulfovibrio mexicanus

Class: Amino-acid biosynthesis. Proteins placed by automatic annotation (unreviewed entries).

Sub-pathway: L-leucine from 3-methyl-2-oxobutanoate
Step 1 of 4: 2-isopropylmalate synthase (EC 2.3.3.13). Genes: leuA (SAMN04488503_1313, A0A238Z762)
  3-methyl-2-oxobutanoate + acetyl-CoA + H2O = (2S)-2-isopropylmalate + CoA + H(+) [RHEA:21524]
Step 2 of 4: 3-isopropylmalate dehydratase (EC 4.2.1.33). Genes: leuC (SAMN04488503_1314, A0A238Z7C4), leuD (SAMN04488503_1315, A0A238Z9B7)
  (2R,3S)-3-isopropylmalate = (2S)-2-isopropylmalate [RHEA:32287]
Step 3 of 4: 3-isopropylmalate dehydrogenase (EC 1.1.1.85). Genes: leuB (SAMN04488503_1316, A0A238Z8N3)
  (2R,3S)-3-isopropylmalate + NAD(+) = 4-methyl-2-oxopentanoate + CO2 + NADH [RHEA:32271]
Step 4 of 4: branched-chain-amino-acid transaminase (EC 2.6.1.42). Genes: ilvE (SAMN04488503_0444, A0A238XWY3)
  L-isoleucine + 2-oxoglutarate = (S)-3-methyl-2-oxopentanoate + L-glutamate [RHEA:24801]
  L-leucine + 2-oxoglutarate = 4-methyl-2-oxopentanoate + L-glutamate [RHEA:18321]
  L-valine + 2-oxoglutarate = 3-methyl-2-oxobutanoate + L-glutamate [RHEA:24813]
